L-methionine biosynthesis via de novo pathway in Ureibacillus xyleni

Class: Amino-acid biosynthesis. Proteins placed by automatic annotation (unreviewed entries).

Sub-pathway: L-homoserine from L-aspartate
Step 1 of 3: aspartate kinase (EC 2.7.2.4). Genes: SAMN05880501_103130 (A0A285S687), SAMN05880501_10823 (A0A285T1B9)
  L-aspartate + ATP = 4-phospho-L-aspartate + ADP [RHEA:23776]
Step 2 of 3: aspartate-semialdehyde dehydrogenase (EC 1.2.1.11). Genes: asd (SAMN05880501_101647, A0A285RH17)
  L-aspartate 4-semialdehyde + phosphate + NADP(+) = 4-phospho-L-aspartate + NADPH + H(+) [RHEA:24284]
Step 3 of 3: homoserine dehydrogenase (EC 1.1.1.3). Genes: SAMN05880501_10654 (A0A285SRN2)
  L-homoserine + NADP(+) = L-aspartate 4-semialdehyde + NADPH + H(+) [RHEA:15761]

Sub-pathway: L-methionine from L-homocysteine (MetH route)
Step 1 of 1: methionine synthase (EC 2.1.1.13). Genes: SAMN05880501_10280 (A0A285RWZ5)
  (6S)-5-methyl-5,6,7,8-tetrahydrofolate + L-homocysteine = (6S)-5,6,7,8-tetrahydrofolate + L-methionine [RHEA:11172]

Sub-pathway: O-acetyl-L-homoserine from L-homoserine
Step 1 of 1: homoserine O-acetyltransferase (EC 2.3.1.31). Genes: metAA (SAMN05880501_12321, A0A285TTW0)
  L-homoserine + acetyl-CoA = O-acetyl-L-homoserine + CoA [RHEA:13701]
